One subsystem of Lactobacillus hammesii DSM 16381 (Tjmoutinho/Lactobacillus), a genome-scale metabolic model of Levilactobacillus hammesii DSM 16381: 3 reactions.
The model file names no subsystems; reactions are grouped by the subsystem or pathway that their identifiers have in BiGG, VMH, KEGG or MetaCyc, so a group may be only a fragment of its pathway.

- L-2-Amino-6-oxopimelate => H2O + H+ + tetrahydrodipicolinate in the cytosol. rxn03012 (EC 3.5.99.-), no gene assigned.
- ATP + meso-2,6-Diaminopimelate + UDP-N-acetylmuramoyl-L-alanyl-D-glutamate => ADP + Phosphate + H+ + UDP-N-acetylmuramoyl-L-alanyl-D-gamma-glutamyl-meso-2-6-diaminopimelate in the cytosol. UDP-N-acetylmuramoyl-L-alanyl-D-glutamate:(L)-meso-2,6-diaminoheptanedioate gamma-ligase (ADP-forming) (EC 6.3.2.13), no gene assigned.
- ATP + Ala-Ala + UDP-N-acetylmuramoyl-L-alanyl-D-gamma-glutamyl-meso-2-6-diaminopimelate => ADP + Phosphate + H+ + UDP-N-acetylmuramoyl-L-alanyl-D-glutamyl-6-carboxy-L-lysyl-D-alanyl- D-alanine in the cytosol. UDP-N-acetylmuramoyl-L-alanyl-D-glutamyl-meso-2,6-diaminoheptanedioate:D-alanyl-D-alanine ligase(ADP-forming) (EC 6.3.2.10, 6.3.2.15), no gene assigned.

Subsystem: Lysine biosynthesis